A KEGG organism pathway
Organism: Gallus gallus (chicken) (Eukaryotes > Animals > Birds > Galliformes)
Derived from the reference map by orthology, which does not show that the pathway is active here.

Reaction sequence 1 (genes listed for only part of it):
(1) Heparan sulfate <=> (GlcA)2 (GlcN)1 (GlcNAc)1 (LIdoA)1 (S)4. Heparan sulfate + H2O <=> Heparan sulfate + G13034 (R07811, EC 3.2.1.166, 3.2.1.-). Catalysed by heparanase: HPSE (373981); heparanase 2: HPSE2 (423834).
(2) (GlcA)2 (GlcN)1 (GlcNAc)1 (LIdoA)1 (S)4 => (GlcA)2 (GlcN)1 (GlcNAc)1 (LIdoA)1 (S)3. G13034 + H2O <=> G13035 + Sulfate (R07812, EC 3.1.6.13). Catalysed by iduronate 2-sulfatase: IDS (422392).
(3) (GlcA)2 (GlcN)1 (GlcNAc)1 (LIdoA)1 (S)3 => (GlcA)2 (GlcN)1 (GlcNAc)1 (S)3. G13035 + H2O <=> G13036 + L-Iduronic acid (R07813, EC 3.2.1.76). Catalysed by L-iduronidase: IDUA (427294).
(4) (GlcA)2 (GlcN)1 (GlcNAc)1 (S)3 => (GlcA)2 (GlcN)1 (GlcNAc)1 (S)2. G13036 + H2O <=> G13037 + Sulfate (R07814, EC 3.10.1.1). Catalysed by N-sulfoglucosamine sulfohydrolase: SGSH (422081).
(5) (GlcA)2 (GlcN)1 (GlcNAc)1 (S)2 => (GlcA)2 (GlcNAc)2 (S)2. Acetyl-CoA + G13037 <=> CoA + G13038 (R07815, EC 2.3.1.78). Catalysed by heparan-alpha-glucosaminide N-acetyltransferase: HGSNAT (422490).
(6) (GlcA)2 (GlcNAc)2 (S)2 => (GlcA)2 (GlcNAc)1 (S)2. G13038 + H2O <=> G13039 + N-Acetyl-D-glucosamine (R07816, EC 3.2.1.50). Catalysed by alpha-N-acetylglucosaminidase: NAGLU (107055308).
(7) (GlcA)2 (GlcNAc)1 (S)2 => (GlcA)2 (GlcNAc)1 (S)1. Reaction R07817. No gene is listed for this step.
(8) (GlcA)2 (GlcNAc)1 (S)1 => (GlcA)1 (GlcNAc)1 (S)1. G13040 + H2O <=> G09660 + D-Glucuronate (R07818, EC 3.2.1.31). Catalysed by beta-glucuronidase: GUSB (427823).
(9) (GlcA)1 (GlcNAc)1 (S)1 => (GlcA)1 (GlcNAc)1. G09660 + H2O <=> G02632 + Sulfate (R07819, EC 3.1.6.14). Catalysed by N-acetylglucosamine-6-sulfatase: GNS (417829).

Reaction sequence 2 (genes listed for only part of it):
(1) Dermatan sulfate => (GalNAc)2 (GlcA)1 (LIdoA)1 (S)3. Reaction R07820. No gene is listed for this step.
(2) (GalNAc)2 (GlcA)1 (LIdoA)1 (S)3 => (GalNAc)2 (GlcA)1 (LIdoA)1 (S)2. G13041 + H2O <=> G13042 + Sulfate (R07821, EC 3.1.6.13). Catalysed by iduronate 2-sulfatase: IDS.
(3) (GalNAc)2 (GlcA)1 (LIdoA)1 (S)2 => (GalNAc)2 (GlcA)1 (S)2. G13042 + H2O <=> G12336 + L-Iduronic acid (R07822, EC 3.2.1.76). Catalysed by L-iduronidase: IDUA.
(4) (GalNAc)2 (GlcA)1 (S)2 => (GalNAc)2 (GlcA)1 (S)1. G12336 + H2O <=> G13043 + Sulfate (R07823, EC 3.1.6.12). Catalysed by arylsulfatase B: ARSB (771459).
(5) (GalNAc)2 (GlcA)1 (S)1 => DWA-2. G13043 + H2O <=> DWA-2 + N-Acetylgalactosamine (R07824, EC 3.2.1.35). Catalysed by hyaluronoglucosaminidase: HYAL1 (426739), HYAL2 (415908), SPAM1 (417749), HYAL3 (100859903), HYAL6 (105667218).

Reaction sequence 3 (genes listed for only part of it):
(1) Keratan sulfate => (Gal)2 (GlcNAc)2 (S)3. Reaction R07805. No gene is listed for this step.
(2) (Gal)2 (GlcNAc)2 (S)3 => (Gal)2 (GlcNAc)2 (S)2. G01945 + H2O <=> G01977 + Sulfate (R07806, EC 3.1.6.4). Catalysed by N-acetylgalactosamine-6-sulfatase: GALNS (415848).
(3) (Gal)2 (GlcNAc)2 (S)2 => (Gal)1 (GlcNAc)2 (S)2. G01977 + H2O <=> G13073 + D-Galactose (R07807, EC 3.2.1.23). Catalysed by beta-galactosidase: GLB1 (420720).
(4) (Gal)1 (GlcNAc)2 (S)2 => (Gal)1 (GlcNAc)2 (S)1. G13073 + H2O <=> G13074 + Sulfate (R07808, EC 3.1.6.14). Catalysed by N-acetylglucosamine-6-sulfatase: GNS.
(5) (Gal)1 (GlcNAc)2 (S)1 => (Gal)1 (GlcNAc)1 (S)1. G13074 + H2O <=> G01391 + N-Acetyl-D-glucosamine (R07809, EC 3.2.1.52). Catalysed by hexosaminidase: HEXA (415320), HEXB (427204).
* Alternative to steps 4-5: (Gal)1 (GlcNAc)2 (S)2 => (Gal)1 (GlcNAc)1 (S)1. G13073 + H2O <=> G01391 + N-Acetyl-D-glucosamine 6-sulfate (R07810, EC 3.2.1.52). Catalysed by hexosaminidase: HEXA, HEXB.

Further reactions:
* (GalNAc)2 (GlcA)1 (S)2 => DWA-2. G12336 + H2O <=> DWA-2 + N-Acetylgalactosamine 4-sulfate (R07825, EC 3.2.1.35). Catalysed by hyaluronoglucosaminidase: HYAL1, HYAL2, SPAM1, HYAL3, HYAL6.
* Hyaluronic acid => (GlcA)2 (GlcNAc)2. Hyaluronic acid + H2O <=> Hyaluronic acid + G00526 (R10905, EC 3.2.1.35). Catalysed by hyaluronoglucosaminidase: HYAL1, HYAL2, SPAM1, HYAL3, HYAL6.
* (GlcA)2 (GlcNAc)2 => (GlcA)1 (GlcNAc)2. G00526 + H2O <=> G00711 + D-Glucuronate (R10830, EC 3.2.1.31). Catalysed by beta-glucuronidase: GUSB.

The pathway described above: Glycosaminoglycan degradation - Gallus gallus (chicken)
KEGG pathway gga00531
Class: Metabolism > Glycan biosynthesis and metabolism

Modules complete in this genome:
* Dermatan sulfate degradation (M00076)
* Chondroitin sulfate degradation (M00077)
* Heparan sulfate degradation (M00078)
* Keratan sulfate degradation (M00079)
